Organism: Calotropis gigantea
Source: CgiganteaCyc enzyme list, placed on PMN pathways by enzyme name (computationally predicted pathway/genome database)

Reaction steps:
1. pyruvate + phosphate + ATP <=> H+ + phosphoenolpyruvate + AMP + diphosphate (EC 2.7.9.1)
   enzyme: pyruvate phosphate dikinase, encoded by CAL_G016399
   follows step 6, 5
2. phosphoenolpyruvate + hydrogen carbonate => phosphate + oxaloacetate (EC 4.1.1.31)
   enzyme: phosphoenolpyruvate carboxylase, encoded by CAL_G014495, CAL_G012093, CAL_G009321
3. H+ + NADPH + oxaloacetate <=> (S)-malate + NADP+ (EC 1.1.1.82)
   enzyme: malate dehydrogenase (NADP), encoded by CAL_G000665, CAL_G010153, CAL_G006579, CAL_G010617
4. (S)-malate => (S)-malate [out]
   no enzyme is linked to this step in the database
5. (S)-malate + NADP+ => pyruvate + CO2 + NADPH (EC 1.1.1.40)
   enzyme: malate dehydrogenase, encoded by CAL_G000665, CAL_G006409, CAL_G012341, CAL_G007110, CAL_G010153, CAL_G014110, CAL_G005998, CAL_G015683, CAL_G006579, CAL_G010617
   follows step 3
6. pyruvate [in] => pyruvate [out] (location: inner membrane (sensu Gram-negative Bacteria))
   no enzyme is linked to this step in the database
7. hydrogen carbonate + H+ <=> CO2 + H2O (EC 4.2.1.1)
   enzyme: carbonic anhydrase, encoded by CAL_G012549, CAL_G000084, CAL_G000480, CAL_G003776, CAL_G001991, CAL_G000479, CAL_G000901, CAL_G012550, CAL_G012398, CAL_G016771

Genes (24): CAL_G016399, CAL_G014495, CAL_G012093, CAL_G009321, CAL_G000665, CAL_G010153, CAL_G006579, CAL_G010617, CAL_G006409, CAL_G012341, CAL_G007110, CAL_G014110, CAL_G005998, CAL_G015683, CAL_G012549, CAL_G000084, CAL_G000480, CAL_G003776, CAL_G001991, CAL_G000479, CAL_G000901, CAL_G012550, CAL_G012398, CAL_G016771

Pathway name: C4 photosynthetic carbon assimilation cycle, NADP-ME type

Identifier: PWY-241
Synonyms: PCA cycle; C4 photosynthesis
Pathway class: Photosynthesis
Expected taxonomic range: Embryophyta
Evidence in the reference record: computational

Summary (from the reference record of this pathway):
RUBISCO (ribulose bisphosphate carboxylase/oxygenase) has both carboxylase (photosynthetic CO2 fixation) and oxygenase (photorespiration) activity. The carboxylase activity requires high CO2/O2 ratio to fix CO2, whereas the oxygenase activity acts at a decreased CO2/O2 ratio. At the time of RUBISCO's first evolution, atmospheric CO2 concentration was very high and favored carboxylase activity. However, later in evolution, atmospheric O2 began to rise and RUBISCO oxygenase activity increased while carboxylase activity decreased. At current CO2 levels, photorespiration can reduce photosynthesis by more than 40%. C4 plants have evolved to response to lowered CO2 level. The C4 photosynthetic carbon assimilation cycle transports CO2 from mesophyll cells to bundle sheath cells via C4 acids and generates a much higher concentration of CO2 in the bundle sheath cells. The result is a suppression of photorespiration and the maximization of photosynthesis. There are three variations of the C4 photosynthetic carbon assimilation cycle. Here the presented one is the so-called NADP-ME (NADP-malic enzyme) variant, found in major C4 crops such as maize, sorghum, and sugar cane.
